Target: Acvr2b
Organism: Rattus norvegicus (translated from human by orthology)
Evidence: text mining, prediction, high-throughput screens or automatic expansion of pathway diagrams; not curated as such by hand
Identifier: A0A8I6A9R2

Text-mined or predicted regulation:
1. Transcription factors without a cited paper, each regulates transcription of Acvr2b: A0A8I5ZMQ8, Egr1, Foxa1, Hnf4a, Tfap2c [PAZAR, DoRothEA confidence D]; Setdb1 [ReMap, DoRothEA confidence D]